A KEGG organism pathway
Organism: Pandoraea faecigallinarum (Prokaryotes > Bacteria > Betaproteobacteria > Pandoraea)
Derived from the reference map by orthology, which does not show that the pathway is active here.

Reaction sequence 1:
Step 1: Oxaloacetate => Phosphoenolpyruvate. GTP + Oxaloacetate <=> GDP + Phosphoenolpyruvate + CO2 (R00431, EC 4.1.1.32). Catalysed by phosphoenolpyruvate carboxykinase (GTP): AB870_12075. Alternatively: ITP + Oxaloacetate <=> IDP + Phosphoenolpyruvate + CO2 (R00726, EC 4.1.1.32). Catalysed by phosphoenolpyruvate carboxykinase (GTP): AB870_12075.
Step 2: Phosphoenolpyruvate <=> 2-Phospho-D-glycerate. 2-Phospho-D-glycerate <=> Phosphoenolpyruvate + H2O (R00658, EC 4.2.1.11). Catalysed by enolase 1/2/3: AB870_19635.
Step 3: 2-Phospho-D-glycerate <=> 3-Phospho-D-glycerate (R01518, EC 5.4.2.11). Catalysed by 2,3-bisphosphoglycerate-dependent phosphoglycerate mutase: gpmA (AB870_13830); 2,3-bisphosphoglycerate-dependent phosphoglycerate mutase: AB870_15530.
Step 4: 3-Phospho-D-glycerate <=> 3-Phospho-D-glyceroyl phosphate. ATP + 3-Phospho-D-glycerate <=> ADP + 3-Phospho-D-glyceroyl phosphate (R01512, EC 2.7.2.3). Catalysed by phosphoglycerate kinase: AB870_05105.
Step 5: 3-Phospho-D-glyceroyl phosphate <=> D-Glyceraldehyde 3-phosphate. D-Glyceraldehyde 3-phosphate + Orthophosphate + NAD+ <=> 3-Phospho-D-glyceroyl phosphate + NADH + H+ (R01061, EC 1.2.1.12). Catalysed by glyceraldehyde 3-phosphate dehydrogenase (phosphorylating): AB870_08190.
Step 6: D-Glyceraldehyde 3-phosphate <=> Glycerone phosphate (R01015, EC 5.3.1.1). Catalysed by triosephosphate isomerase (TIM): AB870_19745.
Step 7: Glycerone phosphate + D-Glyceraldehyde 3-phosphate <=> D-Fructose 1,6-bisphosphate. D-Fructose 1,6-bisphosphate <=> Glycerone phosphate + D-Glyceraldehyde 3-phosphate (R01068, EC 4.1.2.13). Catalysed by fructose-bisphosphate aldolase, class II: AB870_05095.
Step 8: D-Fructose 1,6-bisphosphate => D-Fructose 6-phosphate. D-Fructose 1,6-bisphosphate + H2O <=> D-Fructose 6-phosphate + Orthophosphate (R00762, EC 3.1.3.11). Catalysed by fructose-1,6-bisphosphatase I: AB870_03985.

Reaction sequence 2:
Step 1: Pyruvate + Thiamin diphosphate => 2-(alpha-Hydroxyethyl)thiamine diphosphate. Pyruvate + Thiamin diphosphate <=> 2-(alpha-Hydroxyethyl)thiamine diphosphate + CO2 (R00014, EC 1.2.4.1). Catalysed by pyruvate dehydrogenase E1 component: AB870_07560, AB870_20500.
Step 2: 2-(alpha-Hydroxyethyl)thiamine diphosphate + Enzyme N6-(lipoyl)lysine <=> [Dihydrolipoyllysine-residue acetyltransferase] S-acetyldihydrolipoyllysine + Thiamin diphosphate (R03270, EC 1.2.4.1). Catalysed by pyruvate dehydrogenase E1 component: AB870_07560, AB870_20500.
Step 3: [Dihydrolipoyllysine-residue acetyltransferase] S-acetyldihydrolipoyllysine <=> Acetyl-CoA + Enzyme N6-(dihydrolipoyl)lysine. Acetyl-CoA + Enzyme N6-(dihydrolipoyl)lysine <=> CoA + [Dihydrolipoyllysine-residue acetyltransferase] S-acetyldihydrolipoyllysine (R02569, EC 2.3.1.12). Catalysed by pyruvate dehydrogenase E2 component (dihydrolipoyllysine-residue acetyltransferase): AB870_20505.
Alternative to steps 1-3: Pyruvate => Acetyl-CoA. Pyruvate + CoA + NAD+ <=> Acetyl-CoA + CO2 + NADH + H+ (R00209, EC 1.2.1.104). Catalysed by pyruvate dehydrogenase E1 component: AB870_07560, AB870_20500; dihydrolipoyl dehydrogenase: AB870_01425, AB870_20515; pyruvate dehydrogenase E2 component (dihydrolipoyllysine-residue acetyltransferase): AB870_20505.
Step 4: Enzyme N6-(dihydrolipoyl)lysine <=> Enzyme N6-(lipoyl)lysine. Enzyme N6-(dihydrolipoyl)lysine + NAD+ <=> Enzyme N6-(lipoyl)lysine + NADH + H+ (R07618, EC 1.8.1.4). Catalysed by dihydrolipoyl dehydrogenase: AB870_01425, AB870_20515.

Reaction sequence 3 (genes listed for only part of it):
Step 1: alpha-D-Glucose => alpha-D-Glucose 6-phosphate. ATP + alpha-D-Glucose <=> ADP + alpha-D-Glucose 6-phosphate (R01786, EC 2.7.1.2). Catalysed by glucokinase: AB870_16915.
Step 2: alpha-D-Glucose 6-phosphate <=> D-Fructose 6-phosphate (R13199, EC 5.3.1.9). Catalysed by glucose-6-phosphate isomerase: AB870_00810.
Step 3: D-Fructose 6-phosphate => D-Fructose 1,6-bisphosphate. Reaction R00756 or R05805. No gene is listed for this step.
Step 4: D-Fructose 1,6-bisphosphate <=> Glycerone phosphate + D-Glyceraldehyde 3-phosphate. Reaction R01068 (AB870_05095), as in step 7 of reaction sequence 1.
Step 5: Glycerone phosphate <=> D-Glyceraldehyde 3-phosphate. Reaction R01015 (AB870_19745), as in step 6 of reaction sequence 1.
Step 6: D-Glyceraldehyde 3-phosphate <=> 3-Phospho-D-glyceroyl phosphate. Reaction R01061 (AB870_08190), as in step 5 of reaction sequence 1.
Step 7: 3-Phospho-D-glyceroyl phosphate <=> 3-Phospho-D-glycerate. Reaction R01512 (AB870_05105), as in step 4 of reaction sequence 1.
Step 8: 3-Phospho-D-glycerate <=> 2-Phospho-D-glycerate. Reaction R01518 (gpmA, AB870_15530), as in step 3 of reaction sequence 1.
Step 9: 2-Phospho-D-glycerate <=> Phosphoenolpyruvate. Reaction R00658 (AB870_19635), as in step 2 of reaction sequence 1.
Step 10: Phosphoenolpyruvate => Pyruvate. ATP + Pyruvate <=> ADP + Phosphoenolpyruvate (R00200, EC 2.7.1.40). Catalysed by pyruvate kinase: AB870_05100.

Further reactions:
alpha-D-Glucose <=> beta-D-Glucose (R01602, EC 5.1.3.3). Catalysed by aldose 1-epimerase: AB870_08365.
beta-D-Glucose => beta-D-Glucose 6-phosphate. ATP + beta-D-Glucose <=> ADP + beta-D-Glucose 6-phosphate (R01600, EC 2.7.1.2). Catalysed by glucokinase: AB870_16915.
alpha-D-Glucose 6-phosphate <=> beta-D-Glucose 6-phosphate (R02739, EC 5.3.1.9). Catalysed by glucose-6-phosphate isomerase: AB870_00810.
alpha-D-Glucose 6-phosphate <=> beta-D-Fructose 6-phosphate (R02740, EC 5.3.1.9). Catalysed by glucose-6-phosphate isomerase: AB870_00810.
Pyruvate <=> Phosphoenolpyruvate. ATP + Pyruvate + H2O <=> AMP + Phosphoenolpyruvate + Orthophosphate (R00199, EC 2.7.9.2). Catalysed by pyruvate, water dikinase: AB870_21575.
Acetate => Acetyl-CoA. ATP + Acetate + CoA <=> AMP + Diphosphate + Acetyl-CoA (R00235, EC 6.2.1.1). Catalysed by acetyl-CoA synthetase: AB870_01500, AB870_02135, AB870_15915, AB870_18295.
Acetaldehyde <=> Acetate. Acetaldehyde + NAD+ + H2O <=> Acetate + NADH + H+ (R00710, EC 1.2.1.3). Catalysed by aldehyde dehydrogenase (NAD+): AB870_04160, AB870_17680, AB870_21780.
Acetaldehyde <=> Acetate. Acetaldehyde + NADP+ + H2O <=> Acetate + NADPH + H+ (R00711, EC 1.2.1.-). Catalysed by aldehyde dehydrogenase: AB870_09115.
(S)-Lactate <=> Pyruvate. (S)-Lactate + NAD+ <=> Pyruvate + NADH + H+ (R00703, EC 1.1.1.27). Catalysed by L-lactate dehydrogenase: AB870_21950.
Ethanol <=> Acetaldehyde. Ethanol + NAD+ <=> Acetaldehyde + NADH + H+ (R00754, EC 1.1.1.1). Catalysed by S-(hydroxymethyl)glutathione dehydrogenase / alcohol dehydrogenase: AB870_07455; alcohol dehydrogenase: AB870_09120.
D-Glucose 1-phosphate <=> alpha-D-Glucose 6-phosphate (R00959, EC 5.4.2.2). Catalysed by phosphomannomutase / phosphoglucomutase: AB870_07700.
Ethanol => Acetaldehyde. Ethanol + Ubiquinone <=> Acetaldehyde + Ubiquinol (R09479, EC 1.1.5.5). Catalysed by alcohol dehydrogenase (quinone), cytochrome c subunit: AB870_19040.

Compounds on the reference map, across all species:
Pyruvate; Acetyl-CoA; D-Glucose; Acetate; Oxaloacetate; Thiamin diphosphate; Phosphoenolpyruvate; Acetaldehyde; D-Fructose 6-phosphate; D-Glucose 1-phosphate; Glycerone phosphate; D-Glyceraldehyde 3-phosphate; (S)-Lactate; 3-Phospho-D-glycerate; beta-D-Glucose; 3-Phospho-D-glyceroyl phosphate; alpha-D-Glucose; D-Fructose 1,6-bisphosphate; Ethanol; 2-Phospho-D-glycerate; alpha-D-Glucose 6-phosphate; 2,3-Bisphospho-D-glycerate; beta-D-Glucose 6-phosphate; Salicin; 2-(alpha-Hydroxyethyl)thiamine diphosphate; Arbutin; Arbutin 6-phosphate; Salicin 6-phosphate; Enzyme N6-(lipoyl)lysine; Enzyme N6-(dihydrolipoyl)lysine; [Dihydrolipoyllysine-residue acetyltransferase] S-acetyldihydrolipoyllysine

The pathway described above: Glycolysis / Gluconeogenesis - Pandoraea faecigallinarum
KEGG pathway pfg00010
Class: Metabolism > Carbohydrate metabolism

Glycolysis is the process of converting glucose into pyruvate and generating small amounts of ATP (energy) and NADH (reducing power). It is a central pathway that produces important precursor metabolites: six-carbon compounds of glucose-6P and fructose-6P and three-carbon compounds of glycerone-P, glyceraldehyde-3P, glycerate-3P, phosphoenolpyruvate, and pyruvate. Acetyl-CoA, another important precursor metabolite, is produced by oxidative decarboxylation of pyruvate. When the enzyme genes of this pathway are examined in completely sequenced genomes, the reaction steps of three-carbon compounds from glycerone-P to pyruvate form a conserved core module, which is found in almost all organisms and which sometimes contains operon structures in bacterial genomes. Gluconeogenesis is a synthesis pathway of glucose from noncarbohydrate precursors. It is essentially a reversal of glycolysis with minor variations of alternative paths.

Modules complete in this genome:
Glycolysis, core module involving three-carbon compounds (M00002)
Gluconeogenesis, oxaloacetate => fructose-6P (M00003)
Pyruvate oxidation, pyruvate => acetyl-CoA (M00307)

Related pathways:
Citrate cycle (TCA cycle); Pentose phosphate pathway; Starch and sucrose metabolism; Pyruvate metabolism; Propanoate metabolism; Carbon fixation by Calvin cycle
